Organism: Parenemella sanctibonifatiensis. Proteins placed by automatic annotation (unreviewed entries).

Sub-pathway: 1,4-dihydroxy-2-naphthoate from chorismate
Step 2 of 7: 2-succinyl-5-enolpyruvyl-6-hydroxy-3-cyclohexene-1-carboxylic-acid synthase (EC 2.2.1.9). Genes: menD (CGZ91_13815, A0A255EGW9)
  isochorismate + 2-oxoglutarate + H(+) = 5-enolpyruvoyl-6-hydroxy-2-succinyl-cyclohex-3-ene-1-carboxylate + CO2 [RHEA:25593]
Step 4 of 7: o-succinylbenzoate synthase (EC 4.2.1.113). Genes: menC (CGZ91_13810, A0A255ECL5)
  (1R,6R)-6-hydroxy-2-succinyl-cyclohexa-2,4-diene-1-carboxylate = 2-succinylbenzoate + H2O [RHEA:10196]
Step 6 of 7: 1,4-dihydroxy-2-naphthoyl-CoA synthase (EC 4.1.3.36). Genes: menB (CGZ91_04380, A0A255EP21)
  2-succinylbenzoyl-CoA + H(+) = 1,4-dihydroxy-2-naphthoyl-CoA + H2O [RHEA:26562]

Pathway: 1,4-dihydroxy-2-naphthoate biosynthesis (quinol/quinone metabolism) in Parenemella sanctibonifatiensis.
